Lipoprotein biosynthesis (signal peptide cleavage) in Lactococcus fujiensis JCM 16395

Class: Protein modification. Proteins placed by automatic annotation (unreviewed entries).

Other members. Genes: lspA (RT41_GL000759, A0A2A5RNN4)
